Solute transport > primary active transport > ABC superfamily > ABC1 family > subfamily ABCD transporter
Citrus clementina, MapMan bin assignment (PLAZA 5.0)

Identifier: 24.1.3.1.3
Parent bin: Solute transport > primary active transport > ABC superfamily > ABC1 family

Genes assigned to this bin (2):
- LOC18031329 (ABC transporter D family member 2, chloroplastic)
- LOC18037332 (ABC transporter D family member 1)
